Lysine degradation - Chryseobacterium carnipullorum
KEGG pathway ccau00310
Organism: Chryseobacterium carnipullorum (Prokaryotes > Bacteria > Bacteroidota > Chryseobacterium)
Projected from a reference pathway through KEGG orthologs, so not all of it need apply to this organism.
Class: Metabolism > Amino acid metabolism

Reactions
  5-Oxopentanoate <=> Glutarate. 5-Oxopentanoate + NAD+ + H2O <=> Glutarate + NADH + H+ (R02401, EC 1.2.1.20). Catalysed by succinate-semialdehyde dehydrogenase / glutarate-semialdehyde dehydrogenase: EG346_09355.
  Glutaryl-CoA => Crotonoyl-CoA. Glutaryl-CoA + Electron-transferring flavoprotein <=> Crotonoyl-CoA + Reduced electron-transferring flavoprotein + CO2 (R02488, EC 1.3.8.6). Catalysed by glutaryl-CoA dehydrogenase: EG346_07770, EG346_20790.
  Acetoacetyl-CoA => Acetyl-CoA. 2 Acetyl-CoA <=> CoA + Acetoacetyl-CoA (R00238, EC 2.3.1.9). Catalysed by acetyl-CoA C-acetyltransferase: EG346_05080, EG346_18370.
  [Dihydrolipoyllysine-residue succinyltransferase] S-glutaryldihydrolipoyllysine => Glutaryl-CoA. Glutaryl-CoA + Enzyme N6-(dihydrolipoyl)lysine <=> CoA + [Dihydrolipoyllysine-residue succinyltransferase] S-glutaryldihydrolipoyllysine (R02571, EC 2.3.1.61). Catalysed by 2-oxoglutarate dehydrogenase E2 component (dihydrolipoamide succinyltransferase): odhB (EG346_18095), EG346_18175.
  Enzyme N6-(dihydrolipoyl)lysine => Enzyme N6-(lipoyl)lysine. Enzyme N6-(dihydrolipoyl)lysine + NAD+ <=> Enzyme N6-(lipoyl)lysine + NADH + H+ (R07618, EC 1.8.1.4). Catalysed by dihydrolipoyl dehydrogenase: lpdA (EG346_14695), lpdA (EG346_17820), lpdA (EG346_22415).
  4-Trimethylammoniobutanal => 4-Trimethylammoniobutanoate. 4-Trimethylammoniobutanal + NAD+ + H2O <=> 4-Trimethylammoniobutanoate + NADH + H+ (R03283, EC 1.2.1.3). Catalysed by aldehyde dehydrogenase (NAD+): EG346_09385, EG346_14600, EG346_18125.
